Galactose metabolism in Cytobacillus praedii

Class: Carbohydrate metabolism. Proteins placed by automatic annotation (unreviewed entries).

Member: galactokinase (EC 2.7.1.6). Genes: galK (E0Y62_04050, A0A4R1AYY7)
  alpha-D-galactose + ATP = alpha-D-galactose 1-phosphate + ADP + H(+) [RHEA:13553]
Member: UDP-glucose--hexose-1-phosphate uridylyltransferase (EC 2.7.7.12). Genes: galT (E0Y62_07090, A0A4R1B4G8), galT (E0Y62_04040, A0A4R1B660)
  alpha-D-galactose 1-phosphate + UDP-alpha-D-glucose = alpha-D-glucose 1-phosphate + UDP-alpha-D-galactose [RHEA:13989]
Member: UDP-glucose 4-epimerase (EC 5.1.3.2). Genes: galE (E0Y62_07175, A0A4R1B340), galE (E0Y62_03570, A0A4R1B684)
  UDP-alpha-D-glucose = UDP-alpha-D-galactose [RHEA:22168]
